Biosynthesis of siderophore group nonribosomal peptides - Nocardia nova
KEGG pathway nno01053
Organism: Nocardia nova (Prokaryotes > Bacteria > Actinomycetota > Nocardia)
Derived from the reference map by orthology, which does not show that the pathway is active here.
Class: Metabolism > Metabolism of terpenoids and polyketides

Reactions
- Chorismate <=> Isochorismate (R01717, EC 5.4.4.2). Catalysed by isochorismate synthase: NONO_c74220.
- 2,3-Dihydroxybenzoate => Enterochelin. 6 ATP + 3 2,3-Dihydroxybenzoate + 3 L-Serine <=> Enterochelin + 6 AMP + 6 Diphosphate (R07644, EC 6.3.2.14). Catalysed by 2,3-dihydroxybenzoate---[aryl-carrier protein] ligase: NONO_c35760; L-serine---[L-seryl-carrier protein] ligase: NONO_c14240.
- Isochorismate => Salicylate. Isochorismate <=> Salicylate + Pyruvate (R06602, EC 4.2.99.21). Catalysed by salicylate synthetase: NONO_c06820, mbtI (NONO_c49360).

Other genes on the map
- NONO_c49320: non-ribosomal peptide synthetase [K12240; EC 6.2.1.69]
- NONO_c49300: thiazolinyl imide reductase [K12241]
- NONO_c06830: putative salicylate-AMP ligase [K04787; EC 6.3.2.-]
- NONO_c08770: non-ribosomal peptide synthetase [K04788]
- NONO_c35800: non-ribosomal peptide synthetase [K04788]
- NONO_c08640: non-ribosomal peptide synthetase [K04789]
- NONO_c08810: polyketide synthase module-containing protein [K04790]
- NONO_c08840: polyketide synthase module-containing protein [K04790]
- NONO_c08820: polyketide synthase module-containing protein [K04791]
- NONO_c08850: polyketide synthase module-containing protein [K04791]
- NONO_c08670: putative non-ribosomal peptide synthetase [K04792]
- NONO_c08790: non-ribosomal peptide synthetase [K04792]
- NONO_c08620: putative L-lysine N6-monooxygenase MbtG [K04793]
